# Exopolysaccharide biosynthesis - Lactococcus sp. NH2-7C
KEGG pathway lacn00543
Organism: Lactococcus sp. NH2-7C (Prokaryotes > Bacteria > Bacilli > Lactococcus)
Projected from a reference pathway through KEGG orthologs, so not all of it need apply to this organism.
Only part of this genome's gene assignments is listed here.
Class: Metabolism > Glycan biosynthesis and metabolism

## Genes
  cysE (QJV49_04640): serine O-acetyltransferase [K00640; EC 2.3.1.30]
  QJV49_04090: MraY family glycosyltransferase [K02851; EC 2.7.8.33, 2.7.8.35]
